Other glycan degradation - Luteibacter aegosomatissinici
KEGG pathway laeo00511
Organism: Luteibacter aegosomatissinici (Prokaryotes > Bacteria > other Gammaproteobacteria > Luteibacter)
Derived from the reference map by orthology, which does not show that the pathway is active here.
Only part of this genome's gene assignments is listed here.
Class: Metabolism > Glycan biosynthesis and metabolism

Genes:
* L2Y97_01110: glycosyl hydrolase [K01201; EC 3.2.1.45]
* L2Y97_09250: N(4)-(beta-N-acetylglucosaminyl)-L-asparaginase [K01444; EC 3.5.1.26]
* L2Y97_21680: family 20 glycosylhydrolase [K12373; EC 3.2.1.52]
